Regulon: Lj2g3v2002350 targets
Species: Lotus japonicus
Database: PlantRegMap
Method: promoter scan with the factor's binding motif, no further support

Genes with the motif in their promoter (565):
Lj0g3v0276189 Lj0g3v0181009 Lj3g3v0755200 Lj2g3v3110970 Lj6g3v0815590 Lj3g3v0681400 Lj6g3v1586660 Lj4g3v1833610 Lj0g3v0154039 Lj3g3v0397270 Lj0g3v0233829 Lj3g3v0821220 Lj0g3v0004039 Lj6g3v0896560 Lj0g3v0181819 Lj1g3v4317440 Lj2g3v3234670 Lj6g3v0433970 Lj0g3v0288199 Lj2g3v1984610 Lj5g3v0242260 Lj2g3v1873560 Lj2g3v2437100 Lj0g3v0129759 Lj1g3v3834130
Lj6g3v2043120 Lj1g3v1650230 Lj3g3v0681520 Lj3g3v2576580 Lj5g3v1759390 Lj4g3v0685330 Lj5g3v1004480 Lj2g3v3245740 Lj1g3v3343840 Lj1g3v4434310 Lj0g3v0263399 Lj1g3v3023540 Lj1g3v1914970 Lj2g3v1659310 Lj0g3v0042309 Lj0g3v0101629 Lj6g3v2192070 Lj3g3v3689900 Lj0g3v0117799 Lj0g3v0015519 Lj0g3v0194269 Lj1g3v3021070 Lj0g3v0038459 Lj6g3v0183450 Lj4g3v2179130
Lj0g3v0032849 Lj3g3v3689890 Lj1g3v2922950 Lj4g3v0598850 Lj4g3v2313720 Lj0g3v0071029 Lj1g3v4701820 Lj5g3v0841110 Lj0g3v0016199 Lj1g3v4918620 Lj0g3v0079249 Lj1g3v1991770 Lj3g3v2309880 Lj2g3v2599920 Lj6g3v1951750 Lj1g3v0592080 Lj6g3v1417030 Lj2g3v1968450 Lj0g3v0184469 Lj4g3v2742810 Lj1g3v4931110 Lj0g3v0122989 Lj3g3v0937800 Lj2g3v0205750 Lj3g3v1933030
Lj2g3v3260110 Lj1g3v0725770 Lj3g3v2886930 Lj1g3v3979290 Lj4g3v0510120 Lj2g3v3260100 Lj0g3v0279989 Lj1g3v3944870 Lj0g3v0110429 Lj0g3v0121789 Lj4g3v0445700 Lj0g3v0263039 Lj2g3v0635030 Lj1g3v0725760 Lj0g3v0078459 Lj4g3v2679640 Lj2g3v1987530 Lj1g3v2938560 Lj3g3v2480940 Lj0g3v0170259 Lj4g3v0071030 Lj2g3v0345050 Lj1g3v1560180 Lj1g3v4484120 Lj0g3v0159789
Lj2g3v1182830 Lj1g3v3904370 Lj6g3v0521650 Lj2g3v3337570 Lj3g3v2851350 Lj4g3v1215010 Lj0g3v0082559 Lj0g3v0124789 Lj0g3v0171479 Lj0g3v0146039 Lj6g3v2255710 Lj1g3v1218950 Lj1g3v0640830 Lj5g3v1496760 Lj1g3v0948590 Lj1g3v2296370 Lj5g3v2112240 Lj6g3v0607190 Lj1g3v1527390 Lj3g3v3033270 Lj6g3v1849460 Lj4g3v0462650 Lj1g3v4790840 Lj0g3v0090639 Lj3g3v0681770
Lj2g3v3188500 Lj0g3v0268339 Lj5g3v2027120 Lj1g3v0415780 Lj0g3v0259909 Lj0g3v0153729 Lj2g3v1468430 Lj0g3v0000289 Lj3g3v2693080 Lj1g3v0365280 Lj0g3v0108509 Lj0g3v0265999 Lj2g3v2795610 Lj2g3v2147100 Lj6g3v1966820 Lj3g3v0966030 Lj0g3v0178339 Lj2g3v3319080 Lj3g3v0614840 Lj4g3v0758130 Lj1g3v4790830 Lj5g3v2111970 Lj1g3v0270180 Lj1g3v4931670 Lj0g3v0059859
Lj3g3v2388630 Lj0g3v0007879 Lj6g3v2056790 Lj3g3v0949000 Lj4g3v2512860 Lj3g3v0669140 Lj0g3v0178379 Lj0g3v0024789 Lj0g3v0198479 Lj4g3v2139250 Lj2g3v2087980 Lj0g3v0061329 Lj5g3v2063090 Lj3g3v2948550 Lj2g3v3249990 Lj1g3v0775660 Lj3g3v2825310 Lj0g3v0089319 Lj4g3v3015160 Lj0g3v0263589 Lj1g3v1316940 Lj0g3v0101569 Lj2g3v2904880 Lj5g3v1131950 Lj2g3v2256410
Lj0g3v0277199 Lj5g3v2029500 Lj0g3v0082789 Lj6g3v2204830 Lj2g3v2001570 Lj3g3v2414300 Lj0g3v0156289 Lj0g3v0066079 Lj0g3v0049689 Lj5g3v1016910 Lj6g3v1966830 Lj0g3v0093359 Lj1g3v0415460 Lj2g3v1034400 Lj1g3v3116340 Lj4g3v2754280 Lj5g3v2240870 Lj0g3v0154489 Lj4g3v0280980 Lj2g3v1035940 Lj5g3v0681110 Lj2g3v0438990 Lj3g3v3527430 Lj0g3v0266209 Lj1g3v2069890
Lj0g3v0206049 Lj5g3v1452120 Lj0g3v0187419 Lj2g3v2087670 Lj1g3v1318240 Lj0g3v0140039 Lj1g3v4931660 Lj3g3v0548540 Lj5g3v1498080 Lj1g3v3458480 Lj0g3v0005989 Lj2g3v2599930 Lj4g3v2628810 Lj1g3v3555820 Lj4g3v1440770 Lj0g3v0186669 Lj0g3v0151579 Lj1g3v2095730 Lj5g3v1602210 Lj2g3v1707550 Lj1g3v4864190 Lj1g3v3892360 Lj1g3v1914980 Lj0g3v0081119 Lj6g3v0896510
Lj2g3v2660400 Lj4g3v1721950 Lj3g3v3312780 Lj0g3v0223109 Lj3g3v3406990 Lj6g3v0896530 Lj0g3v0003129 Lj4g3v1223840 Lj5g3v2258430 Lj4g3v0510290 Lj4g3v0496790 Lj2g3v1436960 Lj1g3v3597190 Lj4g3v0472800 Lj0g3v0245719 Lj2g3v1984600 Lj5g3v1774720 Lj0g3v0262709 Lj0g3v0174989 Lj3g3v1993750 Lj6g3v1692980 Lj0g3v0116589 Lj0g3v0228229 Lj5g3v1203300 Lj3g3v0720000
Lj5g3v0586590 Lj4g3v3002600 Lj1g3v5060620 Lj3g3v1113540 Lj0g3v0067139 Lj0g3v0281099 Lj0g3v0081859 Lj5g3v0296170 Lj6g3v1065710 Lj0g3v0016389 Lj3g3v3528590 Lj4g3v1559440 Lj1g3v4931120 Lj4g3v2140280 Lj5g3v1533440 Lj2g3v2997270 Lj0g3v0251609 Lj3g3v3069000 Lj1g3v0395690 Lj3g3v3246320 Lj6g3v1719540 Lj3g3v0948950 Lj6g3v0056700 Lj1g3v2100410 Lj6g3v0486200
Lj1g3v1930280 Lj1g3v0318020 Lj2g3v1014460 Lj1g3v3028260 Lj0g3v0149629 Lj3g3v2578290 Lj2g3v1647720 Lj0g3v0191359 Lj4g3v0633570 Lj0g3v0066199 Lj2g3v0550010 Lj5g3v0839880 Lj3g3v1541390 Lj3g3v3188500 Lj0g3v0079619 Lj0g3v0015509 Lj1g3v1768920 Lj1g3v0652020 Lj3g3v3639400 Lj0g3v0044969 Lj1g3v2942100 Lj1g3v2580730 Lj3g3v0681530 Lj1g3v1991490 Lj1g3v4447090
Lj2g3v1988890 Lj6g3v1175120 Lj3g3v0821080 Lj4g3v3017370 Lj6g3v0898630 Lj3g3v0681410 Lj1g3v2808120 Lj1g3v1596980 Lj2g3v1014260 Lj0g3v0032839 Lj3g3v0338990 Lj1g3v3904400 Lj3g3v2848880 Lj0g3v0118279 Lj3g3v2888620 Lj0g3v0122639 Lj2g3v0911950 Lj2g3v0777170 Lj1g3v5058310 Lj2g3v2495730 Lj0g3v0046059 Lj0g3v0159779 Lj3g3v1993860 Lj0g3v0081559 Lj0g3v0072939
Lj1g3v1207800 Lj1g3v0415860 Lj1g3v1481660 Lj3g3v2575640 Lj2g3v1167720 Lj0g3v0151719 Lj2g3v1693150 Lj6g3v1187430 Lj1g3v4590700 Lj2g3v0658180 Lj2g3v1292140 Lj1g3v0874240 Lj1g3v1911780 Lj1g3v0318030 Lj0g3v0082029 Lj3g3v0428500 Lj0g3v0240569 Lj1g3v2627590 Lj1g3v1809930 Lj1g3v0414770 Lj1g3v2096020 Lj0g3v0131759 Lj2g3v1182820 Lj0g3v0207049 Lj2g3v3373130
Lj6g3v0753190 Lj1g3v3846880 Lj0g3v0122729 Lj3g3v2576570 Lj6g3v0315090 Lj4g3v2821270 Lj5g3v2237600 Lj0g3v0126929 Lj3g3v1642090 Lj0g3v0184999 Lj1g3v4564850 Lj1g3v4753210 Lj3g3v0043080 Lj2g3v1068960 Lj3g3v3386780 Lj6g3v2204840 Lj3g3v0461230 Lj5g3v1097080 Lj5g3v0108420 Lj0g3v0033749 Lj5g3v1117140 Lj0g3v0267629 Lj4g3v1683110 Lj4g3v1333520 Lj2g3v1291100
Lj0g3v0190209 Lj0g3v0185829 Lj4g3v3015170 Lj3g3v0424170 Lj1g3v0411430 Lj0g3v0075819 Lj1g3v3906720 Lj0g3v0282779 Lj2g3v0088970 Lj5g3v0866950 Lj1g3v0295870 Lj2g3v0636910 Lj1g3v4931440 Lj6g3v0896540 Lj3g3v3363310 Lj0g3v0175819 Lj0g3v0184009 Lj2g3v0777180 Lj0g3v0175169 Lj5g3v1999150 Lj6g3v2170720 Lj3g3v1407460 Lj5g3v1427660 Lj0g3v0279669 Lj6g3v1537030
Lj1g3v3530540 Lj1g3v3704770 Lj0g3v0014299 Lj0g3v0138079 Lj3g3v3486830 Lj1g3v1318230 Lj3g3v0300700 Lj0g3v0072949 Lj6g3v1586650 Lj1g3v2267190 Lj5g3v2298030 Lj4g3v0816670 Lj3g3v1294550 Lj1g3v0593730 Lj2g3v1200020 Lj0g3v0046729 Lj3g3v2910770 Lj0g3v0096939 Lj0g3v0137789 Lj3g3v0339160 Lj0g3v0226589 Lj0g3v0144399 Lj0g3v0222369 Lj5g3v0931630 Lj2g3v1415170
Lj0g3v0067229 Lj0g3v0215979 Lj1g3v0514230 Lj5g3v2298060 Lj0g3v0278639 Lj0g3v0152969 Lj0g3v0085719 Lj1g3v4830340 Lj0g3v0131259 Lj1g3v0112750 Lj0g3v0096279 Lj5g3v1774580 Lj1g3v4483380 Lj2g3v3337590 Lj1g3v2327760 Lj0g3v0132519 Lj3g3v3200830 Lj0g3v0275589 Lj1g3v4694340 Lj2g3v0561240 Lj4g3v0451140 Lj0g3v0049639 Lj1g3v1147300 Lj0g3v0185009 Lj0g3v0092039
Lj0g3v0081129 Lj2g3v0922630 Lj0g3v0171859 Lj2g3v0635340 Lj4g3v2267640 Lj1g3v3023520 Lj0g3v0217709 Lj0g3v0081379 Lj2g3v3245750 Lj0g3v0244299 Lj1g3v4693020 Lj0g3v0006099 Lj4g3v2916490 Lj6g3v0898640 Lj3g3v2576590 Lj1g3v2512680 Lj0g3v0110699 Lj5g3v2220330 Lj5g3v2298040 Lj1g3v0672630 Lj1g3v1486330 Lj3g3v1527820 Lj1g3v3556890 Lj1g3v0249970 Lj0g3v0179089
Lj1g3v5020880 Lj0g3v0283149 Lj3g3v2578280 Lj1g3v1290440 Lj2g3v1828480 Lj0g3v0204479 Lj1g3v1786380 Lj2g3v1172630 Lj2g3v1291110 Lj0g3v0025019 Lj0g3v0055769 Lj4g3v0335750 Lj1g3v0765570 Lj5g3v0080890 Lj0g3v0159769 Lj1g3v4763970 Lj4g3v1535160 Lj0g3v0236189 Lj0g3v0199679 Lj2g3v3110960 Lj0g3v0175999 Lj0g3v0101619 Lj5g3v0931510 Lj0g3v0154019 Lj1g3v3150010
Lj0g3v0073509 Lj6g3v0898660 Lj4g3v1335270 Lj2g3v0146700 Lj4g3v1333450 Lj3g3v0564930 Lj5g3v1681420 Lj2g3v1172600 Lj5g3v0615640 Lj1g3v3740570 Lj1g3v4564830 Lj5g3v1853470 Lj4g3v1286080 Lj5g3v1003260 Lj0g3v0164289 Lj1g3v1596970 Lj1g3v0913340 Lj0g3v0003549 Lj0g3v0018019 Lj4g3v0071010 Lj6g3v1970180 Lj2g3v0878900 Lj0g3v0046349 Lj0g3v0083169 Lj5g3v1277120
Lj0g3v0014349 Lj0g3v0275609 Lj5g3v1529930 Lj5g3v1208030 Lj2g3v3139180 Lj2g3v0604210 Lj0g3v0004029 Lj3g3v2851360 Lj0g3v0180209 Lj4g3v1512530 Lj2g3v1729050 Lj6g3v1692960 Lj5g3v1015490 Lj4g3v2282930 Lj3g3v1631700 Lj1g3v5060610 Lj5g3v0310210 Lj1g3v3704750 Lj0g3v0120439 Lj1g3v4093320 Lj1g3v4700760 Lj1g3v3718120 Lj1g3v1300600 Lj2g3v1389310 Lj4g3v2139780
Lj0g3v0025029 Lj3g3v2340990 Lj0g3v0102769 Lj0g3v0163929 Lj6g3v1149690 Lj1g3v4694280 Lj1g3v1181950 Lj0g3v0032409 Lj4g3v1333370 Lj0g3v0249869 Lj5g3v1428980 Lj5g3v0540000 Lj5g3v1597280 Lj0g3v0275549 Lj0g3v0015029
